Siroheme biosynthesis in Heterodermia speciosa

Class: Porphyrin-containing compound metabolism. Proteins placed by automatic annotation (unreviewed entries).

Sub-pathway: precorrin-2 from uroporphyrinogen III
Step 1 of 1: uroporphyrinogen-III C-methyltransferase (EC 2.1.1.107); precorrin-2 dehydrogenase (EC 1.3.1.76). Genes: HETSPECPRED_007744 (A0A8H3FTQ2)
  uroporphyrinogen III + 2 S-adenosyl-L-methionine = precorrin-2 + 2 S-adenosyl-L-homocysteine + H(+) [RHEA:32459]
  precorrin-2 + NAD(+) = sirohydrochlorin + NADH + 2 H(+) [RHEA:15613]

Sub-pathway: sirohydrochlorin from precorrin-2
Step 1 of 1: precorrin-2 dehydrogenase (EC 1.3.1.76). Genes: MET8 (HETSPECPRED_009932, A0A8H3IWQ5)
  precorrin-2 + NAD(+) = sirohydrochlorin + NADH + 2 H(+) [RHEA:15613]
